Pathway: Carbapenem biosynthesis - Candidatus Pelagisphaera phototrophica
KEGG pathway ppht00332
Organism: Candidatus Pelagisphaera phototrophica (Prokaryotes > Bacteria > Verrucomicrobiota > Pelagisphaera)
Projected from a reference pathway through KEGG orthologs, so not all of it need apply to this organism.
Class: Metabolism > Biosynthesis of other secondary metabolites

[Reactions]
L-Glutamate => L-Glutamyl 5-phosphate. ATP + L-Glutamate <=> ADP + L-Glutamyl 5-phosphate (R00239, EC 2.7.2.11). Catalysed by glutamate 5-kinase: proB (GA004_17555).
L-Glutamyl 5-phosphate => L-Glutamate 5-semialdehyde. L-Glutamate 5-semialdehyde + Orthophosphate + NADP+ <=> L-Glutamyl 5-phosphate + NADPH + H+ (R03313, EC 1.2.1.41). Catalysed by glutamate-5-semialdehyde dehydrogenase: GA004_00090.
